Organism: Mus musculus (translated from human by orthology)

Regulation collected from pathway and interaction resources:
1. Bcr (Breakpoint cluster region protein) acts on [this gene product] [HPRD, PhosphoPoint, SPIKE; PMID 16169070, 17145710]
2. Adam21 (Disintegrin and metalloproteinase domain-containing protein 21) acts on [this gene product] [Cellinker; PMID 32589946]
3. Cd22 (B-cell receptor CD22) acts on [this gene product] [Cellinker; PMID 32589946]
4. Cd79b (B-cell antigen receptor complex-associated protein beta chain) acts on [this gene product] [Cellinker; PMID 32589946]
5. Csf3r (Granulocyte colony-stimulating factor receptor) acts on [this gene product] [Cellinker; PMID 32589946]
6. Havcr1 acts on [this gene product] [Cellinker; PMID 32589946]
7. Nrxn2 (Neurexin-2) acts on [this gene product] [Cellinker; PMID 32589946]
8. Nrxn2 (Neurexin-2-beta) acts on [this gene product] [Cellinker; PMID 32589946]
9. Timd2 acts on [this gene product] [Cellinker; PMID 32589946]
10. Esr2 (Estrogen receptor beta) regulates transcription of [this gene product] [PAZAR; PMID 21235772]
11. Smarca4 (SWI/SNF-related matrix-associated actin-dependent regulator of chromatin subfamily A member 4) regulates transcription of [this gene product] [PAZAR; PMID 19505939]
12. Trim28 (Transcription intermediary factor 1-beta) regulates transcription of [this gene product] [PAZAR; PMID 17542650]
13. Binding partners, no direction known: Aldh2 [HPRD, SPIKE; PMID 16169070, 17145710]; Anxa3 [HPRD, SPIKE; PMID 16169070, 17145710]; Atf3 [HPRD, SPIKE; PMID 16169070, 17145710]; Crct1 [HPRD, SPIKE; PMID 16169070]; Dgkd [HPRD, SPIKE; PMID 16169070, 17145710]; Epb41l3 [HPRD, SPIKE; PMID 16169070, 17145710]; Erh [HPRD, SPIKE; PMID 16169070, 17145710]; Ethe1 [HPRD, SPIKE; PMID 16169070, 17145710]; Gipc2 [HPRD, SPIKE; PMID 16169070]; Gstm4 [HPRD, SPIKE; PMID 16169070, 17145710]; Mad2l1bp [HPRD, SPIKE; PMID 16169070, 17145710]; Naca [HPRD, SPIKE; PMID 16169070, 17145710]; Naca [HPRD, SPIKE; PMID 16169070, 17145710]; Nrep [HPRD, SPIKE; PMID 16169070, 17145710]; Pafah1b3 [HPRD, SPIKE; PMID 16169070, 17145710]; Pcdha4 [HPRD, SPIKE; PMID 16169070, 17145710]; Prmt1 [HPRD, SPIKE; PMID 16169070, 17145710]; Psmd11 [HPRD, SPIKE; PMID 16169070, 17145710]; S100a8 [HPRD, SPIKE; PMID 16169070, 17145710]; Sephs1 [HPRD, SPIKE; PMID 16169070, 17145710]; Serpinb9 [HPRD, SPIKE; PMID 16169070, 17145710]; Serpinb9b [HPRD, SPIKE; PMID 16169070, 17145710]; Serpinb9d [HPRD, SPIKE; PMID 16169070, 17145710]; Sult1e1 [HPRD, SPIKE; PMID 16169070, 17145710]; Ube2v2 [HPRD, SPIKE; PMID 16169070, 17145710]

Target: Igsf21
Identifier: Q7TNR6
Protein name: Immunoglobulin superfamily member 21